Sulfur metabolism in Sandaracinobacteroides hominis
Subsystem of 2780086.3 (emmamglass/ProbioticsAndWomensHealth), a genome-scale metabolic model of Sandaracinobacteroides hominis. It holds 7 reactions and 9 genes.
The model file names no subsystems; reactions are grouped by the subsystem or pathway that their identifiers have in BiGG, VMH, KEGG or MetaCyc, so a group may be only a fragment of its pathway.
Gene identifiers with a prefix, such as sand:H3309_08910, appear to be sequence matches in KEGG and can belong to other species.

1. 3'-Phospho-5'-Adenylyl Sulfate 3'-Phosphohydrolase (rxn33222_c), EC 3.1.3.7
   H2O + 3-phosphoadenylylsulfate -> Phosphate + APS  (cytosol)
   Genes: sand:H3309_08910

2. alkanesulfonate, reduced-FMN:oxygen oxidoreductase (rxn07204_c), EC 1.14.14.5
   Alkanesulfonate + FMNH2 + O2 <-> FMN + H2O + Sulfite + RCHO  (cytosol)
   Genes: ava:Ava_2443 or sphk:SKP52_04105

3. thiosulfate:cyanide sulfurtranserase (rxn01416_c), EC 2.8.1.1
   HCN + H2S2O3 <-> Thiocyanate + H+ + Sulfite  (cytosol)
   Genes: bri:FDF13_08965 or sand:H3309_04360

4. Sulfite oxidase (rxn32966_c), EC 1.8.3.1
   H2O + O2 + Sulfite -> H2O2 + Sulfate + H+  (cytosol)
   Genes: plh:VT85_12300

5. Sulfite:ferricytochrome-c oxidoreductase (rxn00378_c), EC 1.8.2.1
   H2O + Sulfite + 2 Cytochrome c3+ <-> Sulfate + 3 H+ + 2 Cytochrome c2+  (cytosol)
   Genes: poh:DPM16_08065

6. Phosphoadenylyl-Sulfate Reductase (Thioredoxin) (rxn33736_c), EC 1.8.4.8
   3-phosphoadenylylsulfate + trdrd <-> Adenosine 3-5-bisphosphate + H+ + Sulfite + trdox  (cytosol)
   Genes: brl:BZG35_07205 or sand:H3309_16210

7. Methanethiol:oxygen oxidoreductase (rxn01350_c), EC 1.8.3.4
   H2O + O2 + MTTL -> H2O2 + Formaldehyde + H+ + H2S  (cytosol)